# Tp57577_TGAC_v2_gene39156 targets

Organism: Trifolium pratense
Source: PlantRegMap
Method: promoter motif matches that lie in conserved elements or pass the FunTFBS conservation filter

Targets with a functional binding site (FunTFBS) (13):
Tp57577_TGAC_v2_gene31102, Tp57577_TGAC_v2_gene36921, Tp57577_TGAC_v2_gene9942, Tp57577_TGAC_v2_gene26261, Tp57577_TGAC_v2_gene32961, Tp57577_TGAC_v2_gene33780, Tp57577_TGAC_v2_gene1120, Tp57577_TGAC_v2_gene18629, Tp57577_TGAC_v2_gene38392, Tp57577_TGAC_v2_gene18225, Tp57577_TGAC_v2_gene22950, Tp57577_TGAC_v2_gene18408, Tp57577_TGAC_v2_gene12193

Targets with a motif in a conserved element (39):
Tp57577_TGAC_v2_gene10117 Tp57577_TGAC_v2_gene11716 Tp57577_TGAC_v2_gene13024 Tp57577_TGAC_v2_gene13639 Tp57577_TGAC_v2_gene17199 Tp57577_TGAC_v2_gene17728 Tp57577_TGAC_v2_gene18075 Tp57577_TGAC_v2_gene1889 Tp57577_TGAC_v2_gene19345 Tp57577_TGAC_v2_gene20221 Tp57577_TGAC_v2_gene20996 Tp57577_TGAC_v2_gene21058 Tp57577_TGAC_v2_gene21938 Tp57577_TGAC_v2_gene22803 Tp57577_TGAC_v2_gene26256 Tp57577_TGAC_v2_gene26274 Tp57577_TGAC_v2_gene2788 Tp57577_TGAC_v2_gene30953 Tp57577_TGAC_v2_gene31020 Tp57577_TGAC_v2_gene31328 Tp57577_TGAC_v2_gene31759 Tp57577_TGAC_v2_gene32173 Tp57577_TGAC_v2_gene3251 Tp57577_TGAC_v2_gene33196 Tp57577_TGAC_v2_gene33197
Tp57577_TGAC_v2_gene33207 Tp57577_TGAC_v2_gene34540 Tp57577_TGAC_v2_gene35413 Tp57577_TGAC_v2_gene37163 Tp57577_TGAC_v2_gene37402 Tp57577_TGAC_v2_gene38226 Tp57577_TGAC_v2_gene3869 Tp57577_TGAC_v2_gene39247 Tp57577_TGAC_v2_gene40170 Tp57577_TGAC_v2_gene4693 Tp57577_TGAC_v2_gene5122 Tp57577_TGAC_v2_gene5326 Tp57577_TGAC_v2_gene6208 Tp57577_TGAC_v2_gene8415
